EMBL GEMs Sulfurospirillum cavolei UCH003: Oxidative Phosphorylation
Organism: Sulfurospirillum cavolei UCH003
14 reactions and 12 genes.
The model file names no subsystems; reactions are grouped by the subsystem or pathway that their identifiers have in BiGG, VMH, KEGG or MetaCyc, so a group may be only a fragment of its pathway.

- 2 H+ [cytosol] + 0.5 O2 [cytosol] + Ubiquinol-8 [cytosol] → H2O [cytosol] + Ubiquinone-8 [cytosol] + 2 H+ [extracellular space]. Cytochrome oxidase bd (ubiquinol-8: 2 protons), encoded by WP_060825437.1 and WP_060825438.1.
- 2 H+ [cytosol] + 0.5 O2 [cytosol] + Ubiquinol-8 [cytosol] → H2O [cytosol] + Ubiquinone-8 [cytosol] + 2 H+ [periplasm]. Cytochrome oxidase bd (ubiquinol-8: 2 protons) (periplasm), encoded by WP_060825437.1 and WP_060825438.1.
- Formate [cytosol] + 3 H+ [cytosol] + Ubiquinone-8 [cytosol] → CO2 [cytosol] + Ubiquinol-8 [cytosol] + 2 H+ [extracellular space]. Formate dehydrogenase (quinone-8: 2 protons) (EC 1.2.2.1), encoded by WP_060825119.1.
- L-Lactate + Ubiquinone-8 → Pyruvate + Ubiquinol-8 in the cytosol. L-Lactate dehydrogenase (ubiquinone) (EC 1.1.2.3), encoded by WP_060826031.1 and WP_060826247.1 and WP_060826248.1.
- H+ + Nicotinamide adenine dinucleotide phosphate - reduced + Ubiquinone-8 → Nicotinamide adenine dinucleotide phosphate + Ubiquinol-8 in the cytosol. NADPH Quinone Reductase (Ubiquinone-8), encoded by WP_060825050.1.
- H+ + Nicotinamide adenine dinucleotide phosphate - reduced + Oxidized thioredoxin → Nicotinamide adenine dinucleotide phosphate + Reduced thioredoxin in the cytosol. Thioredoxin reductase (NADPH) (EC 1.8.1.9), encoded by WP_060826664.1.
- 2 H+ [cytosol] + Menaquinol 8 [cytosol] + 0.5 O2 [cytosol] → H2O [cytosol] + Menaquinone 8 [cytosol] + 2 H+ [periplasm]. Cytochrome oxidase bd (menaquinol-8: 2 protons) (periplasm), encoded by WP_060825437.1 and WP_060825438.1.
- L-Lactate + Menaquinone 8 → Menaquinol 8 + Pyruvate in the cytosol. L-Lactate dehydrogenase (menaquinone) (EC 1.1.2.3), encoded by WP_060826031.1 and WP_060826247.1 and WP_060826248.1.
- Menaquinol 8 [cytosol] + Dimethyl sulfoxide [extracellular space] → Menaquinone 8 [cytosol] + Dimethyl sulfide [extracellular space] + H2O [extracellular space]. Dimethyl sulfoxide reductase (Menaquinol 8), encoded by WP_060826062.1 and WP_060826641.1.
- H+ + Menaquinone 8 + Nicotinamide adenine dinucleotide phosphate - reduced → Menaquinol 8 + Nicotinamide adenine dinucleotide phosphate in the cytosol. NADPH Quinone Reductase (Menaquinone-8), encoded by WP_060825050.1.
- Menaquinol 8 [cytosol] + H+ [extracellular space] + Trimethylamine N-oxide [extracellular space] → Menaquinone 8 [cytosol] + H2O [extracellular space] + Trimethylamine [extracellular space]. Trimethylamine N-oxide reductase (menaquinol 8), encoded by (WP_060826061.1 and WP_082709198.1) or (WP_060826062.1 and WP_060826641.1).
- 2-Demethylmenaquinol 8 [cytosol] + Dimethyl sulfoxide [extracellular space] → 2-Demethylmenaquinone 8 [cytosol] + Dimethyl sulfide [extracellular space] + H2O [extracellular space]. Dimethyl sulfoxide reductase (Demethylmenaquinol 8), encoded by WP_060826062.1 and WP_060826641.1.
- 2-Demethylmenaquinone 8 + H+ + Nicotinamide adenine dinucleotide phosphate - reduced → 2-Demethylmenaquinol 8 + Nicotinamide adenine dinucleotide phosphate in the cytosol. NADPH Quinone Reductase (2-Demethylmenaquinone-8), encoded by WP_060825050.1.
- 2-Demethylmenaquinol 8 [cytosol] + H+ [extracellular space] + Trimethylamine N-oxide [extracellular space] → 2-Demethylmenaquinone 8 [cytosol] + H2O [extracellular space] + Trimethylamine [extracellular space]. Trimethylamine N-oxide reductase (demethylmenaquinol 8), encoded by (WP_060826061.1 and WP_082709198.1) or (WP_060826062.1 and WP_060826641.1).